# Lipid metabolism > fatty acid biosynthesis > fatty acid desaturation > electron supply > cytochrome electron shuttle hemoprotein (Cyt-b5)

Organism: Zostera marina
Source: MapMan bin assignment (PLAZA 5.0)

Genes assigned to this bin (5):
- Zosma02g09630
- Zosma04g01780
- Zosma05g33290
- Zosma03g05150
- Zosma03g26160

Identifier: 5.1.7.1.2
Parent bin: Lipid metabolism > fatty acid biosynthesis > fatty acid desaturation > electron supply
